Protoheme biosynthesis in Nakamurella panacisegetis

Class: Porphyrin-containing compound metabolism. Proteins placed by automatic annotation (unreviewed entries).

Member: coproporphyrinogen III oxidase (coproporphyrin-forming) (EC 1.3.3.15). Genes: SAMN04515671_0205 (A0A1H0HTF7)
  coproporphyrinogen III + 3 O2 = coproporphyrin III + 3 H2O2 [RHEA:43436]
Member: coproporphyrin ferrochelatase (EC 4.99.1.9). Genes: cpfC (SAMN04515671_0207, A0A1H0HTK0)
  Fe-coproporphyrin III + 2 H(+) = coproporphyrin III + Fe(2+) [RHEA:49572]
